Organism: Herbaspirillum aquaticum. Proteins placed by automatic annotation (unreviewed entries).

Sub-pathway: glutaryl-CoA from L-lysine
Step 6 of 6: dihydrolipoyllysine-residue succinyltransferase (EC 2.3.1.61). Genes: CEJ45_00765 (A0A225SZG8)
  N(6)-[(R)-dihydrolipoyl]-L-lysyl-[protein] + succinyl-CoA = N(6)-[(R)-S(8)-succinyldihydrolipoyl]-L-lysyl-[protein] + CoA [RHEA:15213]

Pathway: L-lysine degradation via saccharopine pathway (amino-acid degradation) in Herbaspirillum aquaticum.
